Photosynthesis > photophosphorylation > photosystem I > PS-I complex > component PsaI
Manihot esculenta, MapMan bin assignment (MapMan store resource 540)

Identifier: 1.1.4.2.9
Parent bin: Photosynthesis > photophosphorylation > photosystem I > PS-I complex

Genes assigned to this bin (1):
- psaI (photosystem I subunit VIII)
